Organism: Roseburia hominis A2-183. Proteins placed by automatic annotation (unreviewed entries).

Member: purine-nucleoside phosphorylase (EC 2.4.2.1). Genes: RHOM_06670 (G2T2R8)
  a purine 2'-deoxy-D-ribonucleoside + phosphate = a purine nucleobase + 2-deoxy-alpha-D-ribose 1-phosphate [RHEA:36431]

Pathway: purine nucleoside salvage (purine metabolism) in Roseburia hominis A2-183.
